Organism: Piscibacillus halophilus. Proteins placed by automatic annotation (unreviewed entries).

Sub-pathway: L-histidine from 5-phospho-alpha-D-ribose 1-diphosphate
Step 1 of 9: ATP phosphoribosyltransferase (EC 2.4.2.17). Genes: hisG (SAMN05216362_13626, A0A1H9K967)
  1-(5-phospho-beta-D-ribosyl)-ATP + diphosphate = 5-phospho-alpha-D-ribose 1-diphosphate + ATP [RHEA:18473]
Step 3 of 9: phosphoribosyl-AMP cyclohydrolase (EC 3.5.4.19); phosphoribosyl-ATP diphosphatase (EC 3.6.1.31). Genes: hisI (SAMN05216362_13632, A0A1H9KAK6)
  1-(5-phospho-beta-D-ribosyl)-5'-AMP + H2O = 1-(5-phospho-beta-D-ribosyl)-5-[(5-phospho-beta-D-ribosylamino)methylideneamino]imidazole-4-carboxamide [RHEA:20049]
  1-(5-phospho-beta-D-ribosyl)-ATP + H2O = 1-(5-phospho-beta-D-ribosyl)-5'-AMP + diphosphate + H(+) [RHEA:22828]
Step 4 of 9: 1-(5-phosphoribosyl)-5-[(5-phosphoribosylamino)methylideneamino]imidazole-4-carboxamide isomerase (EC 5.3.1.16). Genes: hisA (SAMN05216362_13630, A0A1H9K9G7)
  1-(5-phospho-beta-D-ribosyl)-5-[(5-phospho-beta-D-ribosylamino)methylideneamino]imidazole-4-carboxamide = 5-[(5-phospho-1-deoxy-D-ribulos-1-ylimino)methylamino]-1-(5-phospho-beta-D-ribosyl)imidazole-4-carboxamide [RHEA:15469]
Step 5 of 9: imidazole glycerol-phosphate synthase (EC 4.3.2.10). Genes: hisF (SAMN05216362_13631, A0A1H9K9S2)
  5-[(5-phospho-1-deoxy-D-ribulos-1-ylimino)methylamino]-1-(5-phospho-beta-D-ribosyl)imidazole-4-carboxamide + L-glutamine = D-erythro-1-(imidazol-4-yl)glycerol 3-phosphate + 5-amino-1-(5-phospho-beta-D-ribosyl)imidazole-4-carboxamide + L-glutamate + H(+) [RHEA:24793]
Step 5 of 9: imidazole glycerol-phosphate synthase (EC 4.3.2.10); glutaminase (EC 3.5.1.2). Genes: hisH (SAMN05216362_13629, A0A1H9K9L5)
  5-[(5-phospho-1-deoxy-D-ribulos-1-ylimino)methylamino]-1-(5-phospho-beta-D-ribosyl)imidazole-4-carboxamide + L-glutamine = D-erythro-1-(imidazol-4-yl)glycerol 3-phosphate + 5-amino-1-(5-phospho-beta-D-ribosyl)imidazole-4-carboxamide + L-glutamate + H(+) [RHEA:24793]
  L-glutamine + H2O = L-glutamate + NH4(+) [RHEA:15889]
Step 6 of 9: imidazoleglycerol-phosphate dehydratase (EC 4.2.1.19). Genes: hisB (SAMN05216362_13628, A0A1H9K9I6)
  D-erythro-1-(imidazol-4-yl)glycerol 3-phosphate = 3-(imidazol-4-yl)-2-oxopropyl phosphate + H2O [RHEA:11040]
Step 7 of 9: histidinol-phosphate transaminase (EC 2.6.1.9). Genes: hisC (SAMN05216362_13633, A0A1H9K9Z1)
  L-histidinol phosphate + 2-oxoglutarate = 3-(imidazol-4-yl)-2-oxopropyl phosphate + L-glutamate [RHEA:23744]
Step 8 of 9: histidinol-phosphatase (EC 3.1.3.15). Genes: SAMN05216362_13624 (A0A1H9K988)
  L-histidinol phosphate + H2O = L-histidinol + phosphate [RHEA:14465]
Step 9 of 9: histidinol dehydrogenase (EC 1.1.1.23). Genes: hisD (SAMN05216362_13627, A0A1H9K9D2)
  L-histidinol + 2 NAD(+) + H2O = L-histidine + 2 NADH + 3 H(+) [RHEA:20641]

Not placed at a step:
Other members. Genes: hisZ (SAMN05216362_13625, A0A1H9K9X4)

Pathway: L-histidine biosynthesis (amino-acid biosynthesis) in Piscibacillus halophilus.
